Methylglyoxal Metabolism in Rhodococcus kyotonensis KB10
Subsystem of EMBL GEMs Rhodococcus kyotonensis KB10, a genome-scale metabolic model of Rhodococcus kyotonensis KB10. It holds 5 reactions and 9 genes.
The model file names no subsystems; reactions are grouped by the subsystem or pathway that their identifiers have in BiGG, VMH, KEGG or MetaCyc, so a group may be only a fragment of its pathway.

1. Hydroxyacylglutathione hydrolase (GLYOX), EC 3.1.2.6
   H2O + (R)-S-Lactoylglutathione → Reduced glutathione + H+ + D-Lactate  (cytosol)
   Genes: WP_068424349.1 or WP_068426884.1

2. Methylglyoxal synthase (MGSA), EC 4.2.3.3
   Dihydroxyacetone phosphate → Methylglyoxal + Phosphate  (cytosol)
   Genes: WP_068421472.1 (can also be spontaneous)

3. Aldose reductase (methylglyoxal) (ALR2), EC 1.1.1.-
   H+ + Methylglyoxal + NADPH → Acetol + NADP+  (cytosol)
   Genes: WP_068423463.1 or WP_068424652.1 or WP_068427175.1 or WP_068428291.1 or WP_084423839.1

4. D-Lactaldehyde:NAD+ 1-oxidoreductase (LALDO2x), EC 1.1.1.79
   H+ + Methylglyoxal + NADH → D-Lactaldehyde + NAD+  (cytosol)
   Genes: WP_068430502.1

5. Lacaldehyde reductase (R-propane-1,2-diol forming) (LCARR), EC 1.1.1.77
   H+ + D-Lactaldehyde + NADH ⇌ (R)-Propane-1,2-diol + NAD+  (cytosol)